Triacylglycerol biosynthesis in Pontixanthobacter luteolus

Class: Glycerolipid metabolism. Proteins placed by automatic annotation (unreviewed entries).

Member: diacylglycerol O-acyltransferase (EC 2.3.1.20). Genes: GRI43_06605 (A0A6I4UZP5)
  an acyl-CoA + a 1,2-diacyl-sn-glycerol = a triacyl-sn-glycerol + CoA [RHEA:10868]
